# Fatty acid biosynthesis - Aphidius gifuensis
KEGG pathway agif00061
Organism: Aphidius gifuensis (Eukaryotes > Animals > Insects > Hymenoptera)
Derived from the reference map by orthology, which does not show that the pathway is active here.
Class: Metabolism > Lipid metabolism

Fatty acid biosynthesis, elongation (module M00083, complete in this genome):
(1) Acetyl-[acyl-carrier protein] + Malonyl-[acyl-carrier protein] => Acetoacetyl-[acp]. Acetyl-[acyl-carrier protein] + Malonyl-[acyl-carrier protein] <=> Acetoacetyl-[acp] + CO2 + Acyl-carrier protein (R04355, EC 2.3.1.179, 2.3.1.85). Catalysed by fatty acid synthase, animal type: 122850599, FASN1 (122854259), 122856284, 122856308, 122856310, 122858803, 122858805, 122858806; 3-oxoacyl-[acyl-carrier-protein] synthase II: 122858368.
(2) Acetoacetyl-[acp] <=> (3R)-3-Hydroxybutanoyl-[acyl-carrier protein]. (3R)-3-Hydroxybutanoyl-[acyl-carrier protein] + NADP+ <=> Acetoacetyl-[acp] + NADPH + H+ (R04533, EC 2.3.1.85). Catalysed by fatty acid synthase, animal type: 122850599, FASN1, 122856284, 122856308, 122856310, 122858803, 122858805, 122858806.
(3) (3R)-3-Hydroxybutanoyl-[acyl-carrier protein] <=> But-2-enoyl-[acyl-carrier protein]. (3R)-3-Hydroxybutanoyl-[acyl-carrier protein] <=> But-2-enoyl-[acyl-carrier protein] + H2O (R04428, EC 2.3.1.85). Catalysed by fatty acid synthase, animal type: 122850599, FASN1, 122856284, 122856308, 122856310, 122858803, 122858805, 122858806.
(4) But-2-enoyl-[acyl-carrier protein] <=> Butyryl-[acp]. Butyryl-[acp] + NADP+ <=> But-2-enoyl-[acyl-carrier protein] + NADPH + H+ (R04430, EC 2.3.1.85, 1.3.1.-). Catalysed by fatty acid synthase, animal type: 122850599, FASN1, 122856284, 122856308, 122856310, 122858803, 122858805, 122858806; mitochondrial enoyl-[acyl-carrier protein] reductase / trans-2-enoyl-CoA reductase: 122848304.
(5) Butyryl-[acp] + Malonyl-[acyl-carrier protein] => 3-Oxohexanoyl-[acp]. Butyryl-[acp] + Malonyl-[acyl-carrier protein] <=> 3-Oxohexanoyl-[acp] + CO2 + Acyl-carrier protein (R04952, EC 2.3.1.179, 2.3.1.85). Catalysed by fatty acid synthase, animal type: 122850599, FASN1, 122856284, 122856308, 122856310, 122858803, 122858805, 122858806; 3-oxoacyl-[acyl-carrier-protein] synthase II: 122858368.
(6) 3-Oxohexanoyl-[acp] <=> (3R)-3-Hydroxyhexanoyl-[acyl-carrier protein]. (3R)-3-Hydroxyhexanoyl-[acyl-carrier protein] + NADP+ <=> 3-Oxohexanoyl-[acp] + NADPH + H+ (R04953, EC 2.3.1.85). Catalysed by fatty acid synthase, animal type: 122850599, FASN1, 122856284, 122856308, 122856310, 122858803, 122858805, 122858806.
(7) (3R)-3-Hydroxyhexanoyl-[acyl-carrier protein] <=> trans-Hex-2-enoyl-[acp]. (3R)-3-Hydroxyhexanoyl-[acyl-carrier protein] <=> trans-Hex-2-enoyl-[acp] + H2O (R04954, EC 2.3.1.85). Catalysed by fatty acid synthase, animal type: 122850599, FASN1, 122856284, 122856308, 122856310, 122858803, 122858805, 122858806.
(8) trans-Hex-2-enoyl-[acp] <=> Hexanoyl-[acp]. Hexanoyl-[acp] + NADP+ <=> trans-Hex-2-enoyl-[acp] + NADPH + H+ (R04956, EC 2.3.1.85, 1.3.1.-). Catalysed by fatty acid synthase, animal type: 122850599, FASN1, 122856284, 122856308, 122856310, 122858803, 122858805, 122858806; mitochondrial enoyl-[acyl-carrier protein] reductase / trans-2-enoyl-CoA reductase: 122848304.
(9) Hexanoyl-[acp] + Malonyl-[acyl-carrier protein] => 3-Oxooctanoyl-[acp]. Hexanoyl-[acp] + Malonyl-[acyl-carrier protein] <=> 3-Oxooctanoyl-[acp] + CO2 + Acyl-carrier protein (R04957, EC 2.3.1.179, 2.3.1.85). Catalysed by fatty acid synthase, animal type: 122850599, FASN1, 122856284, 122856308, 122856310, 122858803, 122858805, 122858806; 3-oxoacyl-[acyl-carrier-protein] synthase II: 122858368.
(10) 3-Oxooctanoyl-[acp] <=> (3R)-3-Hydroxyoctanoyl-[acyl-carrier protein]. (3R)-3-Hydroxyoctanoyl-[acyl-carrier protein] + NADP+ <=> 3-Oxooctanoyl-[acp] + NADPH + H+ (R04536, EC 2.3.1.85). Catalysed by fatty acid synthase, animal type: 122850599, FASN1, 122856284, 122856308, 122856310, 122858803, 122858805, 122858806.
(11) (3R)-3-Hydroxyoctanoyl-[acyl-carrier protein] <=> trans-Oct-2-enoyl-[acp]. (3R)-3-Hydroxyoctanoyl-[acyl-carrier protein] <=> trans-Oct-2-enoyl-[acp] + H2O (R04537, EC 2.3.1.85). Catalysed by fatty acid synthase, animal type: 122850599, FASN1, 122856284, 122856308, 122856310, 122858803, 122858805, 122858806.
(12) trans-Oct-2-enoyl-[acp] <=> Octanoyl-[acp]. Octanoyl-[acp] + NADP+ <=> trans-Oct-2-enoyl-[acp] + NADPH + H+ (R04959, EC 2.3.1.85, 1.3.1.-). Catalysed by fatty acid synthase, animal type: 122850599, FASN1, 122856284, 122856308, 122856310, 122858803, 122858805, 122858806; mitochondrial enoyl-[acyl-carrier protein] reductase / trans-2-enoyl-CoA reductase: 122848304.
(13) Octanoyl-[acp] + Malonyl-[acyl-carrier protein] => 3-Oxodecanoyl-[acp]. Octanoyl-[acp] + Malonyl-[acyl-carrier protein] <=> 3-Oxodecanoyl-[acp] + CO2 + Acyl-carrier protein (R04960, EC 2.3.1.179, 2.3.1.85). Catalysed by fatty acid synthase, animal type: 122850599, FASN1, 122856284, 122856308, 122856310, 122858803, 122858805, 122858806; 3-oxoacyl-[acyl-carrier-protein] synthase II: 122858368.
(14) 3-Oxodecanoyl-[acp] <=> (3R)-3-Hydroxydecanoyl-[acyl-carrier protein]. (3R)-3-Hydroxydecanoyl-[acyl-carrier protein] + NADP+ <=> 3-Oxodecanoyl-[acp] + NADPH (R04534, EC 2.3.1.85). Catalysed by fatty acid synthase, animal type: 122850599, FASN1, 122856284, 122856308, 122856310, 122858803, 122858805, 122858806.
(15) (3R)-3-Hydroxydecanoyl-[acyl-carrier protein] <=> trans-Dec-2-enoyl-[acp]. (3R)-3-Hydroxydecanoyl-[acyl-carrier protein] <=> trans-Dec-2-enoyl-[acp] + H2O (R04535, EC 2.3.1.85). Catalysed by fatty acid synthase, animal type: 122850599, FASN1, 122856284, 122856308, 122856310, 122858803, 122858805, 122858806.
(16) trans-Dec-2-enoyl-[acp] <=> Decanoyl-[acp]. Decanoyl-[acp] + NADP+ <=> trans-Dec-2-enoyl-[acp] + NADPH + H+ (R04962, EC 2.3.1.85, 1.3.1.-). Catalysed by fatty acid synthase, animal type: 122850599, FASN1, 122856284, 122856308, 122856310, 122858803, 122858805, 122858806; mitochondrial enoyl-[acyl-carrier protein] reductase / trans-2-enoyl-CoA reductase: 122848304.
(17) Decanoyl-[acp] + Malonyl-[acyl-carrier protein] => 3-Oxododecanoyl-[acp]. Decanoyl-[acp] + Malonyl-[acyl-carrier protein] <=> 3-Oxododecanoyl-[acp] + CO2 + Acyl-carrier protein (R04963, EC 2.3.1.179, 2.3.1.85). Catalysed by fatty acid synthase, animal type: 122850599, FASN1, 122856284, 122856308, 122856310, 122858803, 122858805, 122858806; 3-oxoacyl-[acyl-carrier-protein] synthase II: 122858368.
(18) 3-Oxododecanoyl-[acp] <=> (3R)-3-Hydroxydodecanoyl-[acyl-carrier protein]. (3R)-3-Hydroxydodecanoyl-[acyl-carrier protein] + NADP+ <=> 3-Oxododecanoyl-[acp] + NADPH + H+ (R04964, EC 2.3.1.85). Catalysed by fatty acid synthase, animal type: 122850599, FASN1, 122856284, 122856308, 122856310, 122858803, 122858805, 122858806.
(19) (3R)-3-Hydroxydodecanoyl-[acyl-carrier protein] <=> trans-Dodec-2-enoyl-[acp]. (3R)-3-Hydroxydodecanoyl-[acyl-carrier protein] <=> trans-Dodec-2-enoyl-[acp] + H2O (R04965, EC 2.3.1.85). Catalysed by fatty acid synthase, animal type: 122850599, FASN1, 122856284, 122856308, 122856310, 122858803, 122858805, 122858806.
(20) trans-Dodec-2-enoyl-[acp] <=> Dodecanoyl-[acyl-carrier protein]. Dodecanoyl-[acyl-carrier protein] + NADP+ <=> trans-Dodec-2-enoyl-[acp] + NADPH + H+ (R04725, EC 2.3.1.85, 1.3.1.-). Catalysed by fatty acid synthase, animal type: 122850599, FASN1, 122856284, 122856308, 122856310, 122858803, 122858805, 122858806; mitochondrial enoyl-[acyl-carrier protein] reductase / trans-2-enoyl-CoA reductase: 122848304.
(21) Dodecanoyl-[acyl-carrier protein] + Malonyl-[acyl-carrier protein] => 3-Oxotetradecanoyl-[acp]. Dodecanoyl-[acyl-carrier protein] + Malonyl-[acyl-carrier protein] <=> 3-Oxotetradecanoyl-[acp] + CO2 + Acyl-carrier protein (R04726, EC 2.3.1.179, 2.3.1.85). Catalysed by fatty acid synthase, animal type: 122850599, FASN1, 122856284, 122856308, 122856310, 122858803, 122858805, 122858806; 3-oxoacyl-[acyl-carrier-protein] synthase II: 122858368.
(22) 3-Oxotetradecanoyl-[acp] <=> (3R)-3-Hydroxytetradecanoyl-[acyl-carrier protein]. (3R)-3-Hydroxytetradecanoyl-[acyl-carrier protein] + NADP+ <=> 3-Oxotetradecanoyl-[acp] + NADPH + H+ (R04566, EC 2.3.1.85). Catalysed by fatty acid synthase, animal type: 122850599, FASN1, 122856284, 122856308, 122856310, 122858803, 122858805, 122858806.
(23) (3R)-3-Hydroxytetradecanoyl-[acyl-carrier protein] <=> trans-Tetradec-2-enoyl-[acp]. (3R)-3-Hydroxytetradecanoyl-[acyl-carrier protein] <=> trans-Tetradec-2-enoyl-[acp] + H2O (R04568, EC 2.3.1.85). Catalysed by fatty acid synthase, animal type: 122850599, FASN1, 122856284, 122856308, 122856310, 122858803, 122858805, 122858806.
(24) trans-Tetradec-2-enoyl-[acp] <=> Tetradecanoyl-[acp]. Tetradecanoyl-[acp] + NADP+ <=> trans-Tetradec-2-enoyl-[acp] + NADPH + H+ (R04967, EC 2.3.1.85, 1.3.1.-). Catalysed by fatty acid synthase, animal type: 122850599, FASN1, 122856284, 122856308, 122856310, 122858803, 122858805, 122858806; mitochondrial enoyl-[acyl-carrier protein] reductase / trans-2-enoyl-CoA reductase: 122848304.
(25) Tetradecanoyl-[acp] + Malonyl-[acyl-carrier protein] => 3-Oxohexadecanoyl-[acp]. Tetradecanoyl-[acp] + Malonyl-[acyl-carrier protein] <=> 3-Oxohexadecanoyl-[acp] + CO2 + Acyl-carrier protein (R04968, EC 2.3.1.179, 2.3.1.85). Catalysed by fatty acid synthase, animal type: 122850599, FASN1, 122856284, 122856308, 122856310, 122858803, 122858805, 122858806; 3-oxoacyl-[acyl-carrier-protein] synthase II: 122858368.
(26) 3-Oxohexadecanoyl-[acp] <=> (3R)-3-Hydroxypalmitoyl-[acyl-carrier protein]. (3R)-3-Hydroxypalmitoyl-[acyl-carrier protein] + NADP+ <=> 3-Oxohexadecanoyl-[acp] + NADPH + H+ (R04543, EC 2.3.1.85). Catalysed by fatty acid synthase, animal type: 122850599, FASN1, 122856284, 122856308, 122856310, 122858803, 122858805, 122858806.
(27) (3R)-3-Hydroxypalmitoyl-[acyl-carrier protein] <=> trans-Hexadec-2-enoyl-[acp]. (3R)-3-Hydroxypalmitoyl-[acyl-carrier protein] <=> trans-Hexadec-2-enoyl-[acp] + H2O (R04544, EC 2.3.1.85). Catalysed by fatty acid synthase, animal type: 122850599, FASN1, 122856284, 122856308, 122856310, 122858803, 122858805, 122858806.
(28) trans-Hexadec-2-enoyl-[acp] <=> Hexadecanoyl-[acp]. Hexadecanoyl-[acp] + NADP+ <=> trans-Hexadec-2-enoyl-[acp] + NADPH + H+ (R04970, EC 2.3.1.85, 1.3.1.-). Catalysed by fatty acid synthase, animal type: 122850599, FASN1, 122856284, 122856308, 122856310, 122858803, 122858805, 122858806; mitochondrial enoyl-[acyl-carrier protein] reductase / trans-2-enoyl-CoA reductase: 122848304.

Fatty acid biosynthesis, initiation (module M00082, complete in this genome):
(1) Acetyl-CoA <=> Malonyl-CoA. ATP + Acetyl-CoA + HCO3- <=> ADP + Orthophosphate + Malonyl-CoA (R00742, EC 6.4.1.2). Catalysed by acetyl-CoA carboxylase / biotin carboxylase 1: ACC (122858755).
(2) Malonyl-CoA => Malonyl-[acyl-carrier protein]. Malonyl-CoA + Acyl-carrier protein <=> CoA + Malonyl-[acyl-carrier protein] (R01626, EC 2.3.1.39, 2.3.1.85). Catalysed by [acyl-carrier-protein] S-malonyltransferase: 122852099, 122853359; fatty acid synthase, animal type: 122850599, FASN1, 122856284, 122856308, 122856310, 122858803, 122858805, 122858806.
(3) From the substrate of step 1: Acetyl-CoA => Acetyl-[acyl-carrier protein]. Acetyl-CoA + Acyl-carrier protein <=> CoA + Acetyl-[acyl-carrier protein] (R01624, EC 2.3.1.85). Catalysed by fatty acid synthase, animal type: 122850599, FASN1, 122856284, 122856308, 122856310, 122858803, 122858805, 122858806.
(4) Acetyl-[acyl-carrier protein] + Malonyl-[acyl-carrier protein] => Acetoacetyl-[acp]. Reaction R04355 (122850599, FASN1, 122856284, 122856308, 122856310, 122858803, 122858805, 122858806, 122858368), as in step 1 of module M00083.

Further reactions:
* Hexadecanoic acid => Palmitoyl-CoA. ATP + Hexadecanoic acid + CoA <=> AMP + Palmitoyl-CoA + Diphosphate (R01280, EC 6.2.1.3). Catalysed by long-chain-fatty-acid---CoA ligase: 122849827, Acsl (122854540); long-chain-fatty-acid---CoA ligase: bgm (122853473), 122856565.
* Acyl-[acyl-carrier protein] + Malonyl-[acyl-carrier protein] => 3-Oxoacyl-[acyl-carrier protein]. Acyl-[acyl-carrier protein] + Malonyl-[acyl-carrier protein] <=> 3-Oxoacyl-[acyl-carrier protein] + CO2 + Acyl-carrier protein (R02768, EC 2.3.1.179). Catalysed by 3-oxoacyl-[acyl-carrier-protein] synthase II: 122858368.
* trans-2,3-Dehydroacyl-[acyl-carrier protein] <=> Acyl-[acyl-carrier protein]. Acyl-[acyl-carrier protein] + NADP+ <=> trans-2,3-Dehydroacyl-[acyl-carrier protein] + NADPH + H+ (R01404, EC 1.3.1.-). Catalysed by fatty acid synthase, animal type: 122850599, FASN1, 122856284, 122856308, 122856310, 122858803, 122858805, 122858806; mitochondrial enoyl-[acyl-carrier protein] reductase / trans-2-enoyl-CoA reductase: 122848304.
* Hexadecanoyl-[acp] + Malonyl-[acyl-carrier protein] => 3-Oxostearoyl-[acp]. Hexadecanoyl-[acp] + Malonyl-[acyl-carrier protein] <=> 3-Oxostearoyl-[acp] + Acyl-carrier protein + CO2 (R07762, EC 2.3.1.179). Catalysed by 3-oxoacyl-[acyl-carrier-protein] synthase II: 122858368.
* Tetradecanoyl-[acp] => Tetradecanoic acid. Tetradecanoyl-[acp] + H2O <=> Acyl-carrier protein + Tetradecanoic acid (R08159, EC 3.1.2.14). Catalysed by fatty acid synthase, animal type: 122850599, FASN1, 122856284, 122856308, 122856310, 122858803, 122858805, 122858806.
* Hexadecanoyl-[acp] => Hexadecanoic acid. Hexadecanoyl-[acp] + H2O <=> Acyl-carrier protein + Hexadecanoic acid (R01706, EC 2.3.1.85). Catalysed by fatty acid synthase, animal type: 122850599, FASN1, 122856284, 122856308, 122856310, 122858803, 122858805, 122858806.
* Malonyl-CoA + Acetyl-CoA => Long-chain fatty acid. Acetyl-CoA + n Malonyl-CoA + 2n NADPH + 2n H+ <=> Long-chain fatty acid + n CO2 + 2n NADP+ + (n+1) CoA + n H2O (R05188, EC 2.3.1.85). Catalysed by fatty acid synthase, animal type: 122850599, FASN1, 122856284, 122856308, 122856310, 122858803, 122858805, 122858806.
* Long-chain fatty acid => Long-chain acyl-CoA. ATP + Long-chain fatty acid + CoA <=> AMP + Diphosphate + Long-chain acyl-CoA (R00390, EC 6.2.1.3). Catalysed by long-chain-fatty-acid---CoA ligase: 122849827, Acsl; long-chain-fatty-acid---CoA ligase: bgm, 122856565.
* Malonate => Malonyl-CoA. ATP + Malonate + CoA <=> AMP + Diphosphate + Malonyl-CoA (R12300, EC 6.2.1.76, 6.2.1.-). Catalysed by malonyl-CoA/methylmalonyl-CoA synthetase: Acsf3 (122857106).

Other genes on the map:
* ND-ACP (122857259): acyl carrier protein, mitochondrial isoform X1 [K03955]
* 122854537: estradiol 17-beta-dehydrogenase 8-like [K13370; EC 1.1.1.62, 1.1.1.239]

Modules complete in this genome:
* beta-Oxidation, acyl-CoA synthesis (M00086)
* Fatty acid biosynthesis, initiation (M00082)
* Fatty acid biosynthesis, elongation (M00083)
